Basal transcription factors - Ahaetulla prasina (Asian vine snake)
KEGG pathway apri03022
Organism: Ahaetulla prasina (Asian vine snake) (Eukaryotes > Animals > Reptiles > Squamata)
Genes are placed on KEGG's reference pathway by orthology. The organism may not use every step.
Class: Genetic Information Processing > Transcription

## Genes
  CDK7 (131191348): cyclin-dependent kinase 7 isoform X1 [K02202; EC 2.7.11.22, 2.7.11.23]
  TBPL2 (131187939): TATA box-binding protein-like 2 [K03120]
  TBP (131190116): TATA-box-binding protein [K03120]
  TBPL1 (131192404): TATA box-binding protein-like 1 [K03120]
  GTF2I (131188777): general transcription factor II-I isoform X1 [K03121]
  GTF2A1 (131187815): transcription initiation factor TFIIA large subunit [K03122]
  GTF2A1L (131189125): transcription initiation factor TFIIA large subunit [K03122]
  GTF2A2 (131184893): transcription initiation factor TFIIA small subunit [K03123]
  GTF2B (131194385): transcription initiation factor TFIIB [K03124]
  TAF1 (131205166): transcription initiation factor TFIID subunit 1 isoform X1 [K03125; EC 2.3.1.48, 2.7.11.1]
  TAF12 (131204229): transcription initiation factor TFIID subunit 12 isoform X1 [K03126]
  TAF2 (131196414): transcription initiation factor TFIID subunit 2 isoform X1 [K03128]
  TAF4B (131196000): transcription initiation factor TFIID subunit 4B [K03129]
  TAF4 (131196259): transcription initiation factor TFIID subunit 4 isoform X1 [K03129]
  TAF5L (131189996): TAF5-like RNA polymerase II p300\/CBP-associated factor-associated factor 65 kDa subunit 5L [K03130]
  TAF5 (131200611): transcription initiation factor TFIID subunit 5 [K03130]
  TAF6L (131186549): TAF6-like RNA polymerase II p300\/CBP-associated factor-associated factor 65 kDa subunit 6L isoform X1 [K03131]
  TAF6 (131196923): transcription initiation factor TFIID subunit 6 isoform X1 [K03131]
  TAF7L (131205143): transcription initiation factor TFIID subunit 7-like isoform X1 [K03132]
  TAF10 (131199225): transcription initiation factor TFIID subunit 10 isoform X1 [K03134]
  TAF11 (131195552): transcription initiation factor TFIID subunit 11 [K03135]
  GTF2E1 (131192239): transcription initiation factor TFIIE subunit alpha [K03136]
  GTF2E2 (131193230): transcription initiation factor TFIIE subunit beta [K03137]
  GTF2F1 (131193541): transcription initiation factor TFIIF subunit alpha [K03138]
  GTF2F2 (131199894): transcription initiation factor TFIIF subunit beta [K03139; EC 5.6.2.-]
  GTF2H1 (131185676): general transcription factor IIH subunit 1 isoform X1 [K03141]
  GTF2H2 (131192547): general transcription factor IIH subunit 2 isoform X1 [K03142]
  GTF2H3 (131185689): general transcription factor IIH subunit 3 isoform X1 [K03143]
  GTF2H4 (131191492): general transcription factor IIH subunit 4 [K03144]
  CCNH (131190937): cyclin-H [K06634]
  MNAT1 (131188016): CDK-activating kinase assembly factor MAT1 [K10842]
  ERCC3 (131204508): general transcription and DNA repair factor IIH helicase subunit XPB [K10843; EC 5.6.2.4]
  ERCC2 (131204624): general transcription and DNA repair factor IIH helicase subunit XPD isoform X1 [K10844; EC 5.6.2.3]
  GTF2H5 (131191002): general transcription factor IIH subunit 5 [K10845]
  131198780: transcription initiation factor TFIID subunit 9 [K14535]
  TAF3 (131201941): transcription initiation factor TFIID subunit 3 [K14650]
  TAF15 (131188844): transcription initiation factor TFIID subunit 15 [K14651]
